Organism: Glarea lozoyensis 74030. Proteins placed by automatic annotation (unreviewed entries).

Other members. Genes: M7I_1217 (H0EFE4), M7I_1894 (H0EHB7), M7I_2704 (H0EJH8), M7I_5888 (H0ET34), M7I_8040 (H0EYX9)

Pathway: cellulose degradation (glycan metabolism) in Glarea lozoyensis 74030.
